Pyrimidine salvage in uncultured Candidatus Poseidoniales archaeon

Genome GCA_000246735.1 (Thermoplasmatota); 4 of 11 orthologous groups present.

- SsnA, Cytosine deaminase (COG0402; EC 3.5.4.1): MG2_0343 (EHR75931.1, 419 aa), MG2_1465 (EHR77053.1, 1001 aa)
- DeoA, Thymidine phosphorylase (COG0213; EC 2.4.2.4): MG2_1298 (EHR76886.1, 439 aa)
- NrdB, Ribonucleotide reductase beta subunit (COG0208; EC 1.17.4.1): MG2_0833 (EHR76421.1, 348 aa)
- NrdA, Ribonucleotide reductase alpha subunit (COG0209; EC 1.17.4.1): MG2_0834 (EHR76422.1, 797 aa)
Not found in this genome: Cdd (COG0295), Upp (COG0035), PyrR (COG2065), Udk (COG0572), Tdk (COG1435), Udp (COG2820), URH1 (COG1957)
